Organism: Phytoactinopolyspora halophila. Proteins placed by automatic annotation (unreviewed entries).

Other members. Genes: DPM12_13600 (A0A329QP17)

Pathway: protein glycosylation (protein modification) in Phytoactinopolyspora halophila.
